Chromatin organisation > organelle machinery
Selaginella moellendorffii, MapMan bin assignment (PLAZA 5.0)

Identifier: 12.6
Parent bin: Chromatin organisation
Child terms with annotated genes: Chromatin organisation > organelle machinery > SWI-B chromatin-remodeling complexes (1); Chromatin organisation > organelle machinery > plastid nucleoid-associated activities (1)

Chromatin organisation > organelle machinery > SWI-B chromatin-remodeling complexes (1):
SMO201G0201

Chromatin organisation > organelle machinery > plastid nucleoid-associated activities (1):
SMO347G0417
